Purine salvage in Bermanella marisrubri RED65

Genome GCF_012295615.1 (Gammaproteobacteria); 3 of 5 orthologous groups present.

- XapA, Purine nucleoside phosphorylase (COG0005; EC 2.4.2.1): HF888_RS07080 (WP_007017621.1, 246 aa)
- Apt, Adenine/guanine phosphoribosyltransferases (COG0503; EC 2.4.2.7): HF888_RS14105 (WP_007018583.1, 180 aa)
- Hpt1, Hypoxanthine phosphoribosyltransferase (COG2236; EC  2.4.2.8;EC 2.4.2.22): HF888_RS14420 (WP_007018304.1, 191 aa)
Not found in this genome: DeoD (COG0813), HptA (COG0634)
